L-histidine degradation into L-glutamate in Streptomyces paradoxus

Class: Amino-acid degradation. Proteins placed by automatic annotation (unreviewed entries).

Sub-pathway: N-formimidoyl-L-glutamate from L-histidine
Step 1 of 3: histidine ammonia-lyase (EC 4.3.1.3). Genes: hutH (HNR57_002457, A0A7W9WFB6)
  L-histidine = trans-urocanate + NH4(+) [RHEA:21232]
Step 2 of 3: urocanate hydratase (EC 4.2.1.49). Genes: hutU (HNR57_004072, A0A7W9TDD4)
  4-imidazolone-5-propanoate = trans-urocanate + H2O [RHEA:13101]
Step 3 of 3: imidazolonepropionase (EC 3.5.2.7). Genes: hutI (HNR57_004075, A0A7W9TCG1)
  4-imidazolone-5-propanoate + H2O = N-formimidoyl-L-glutamate [RHEA:23660]
